L-lysine biosynthesis via AAA pathway in Flagellimonas hymeniacidonis

Class: Amino-acid biosynthesis. Proteins placed by automatic annotation (unreviewed entries).

Sub-pathway: L-lysine from L-alpha-aminoadipate (fungal route)
Step 3 of 3: saccharopine dehydrogenase (NAD(+), L-lysine-forming) (EC 1.5.1.7). Genes: FVB32_09660 (A0A5C8V154)
  L-saccharopine + NAD(+) + H2O = L-lysine + 2-oxoglutarate + NADH + H(+) [RHEA:12440]
